Organism: Fulvimarina pelagi HTCC2506. Proteins placed by automatic annotation (unreviewed entries).

Sub-pathway: pyridoxal 5'-phosphate from pyridoxine 5'-phosphate
Step 1 of 1: pyridoxal 5'-phosphate synthase (EC 1.4.3.5). Genes: pdxH (FP2506_13219, Q0FXD7)
  pyridoxine 5'-phosphate + O2 = pyridoxal 5'-phosphate + H2O2 [RHEA:15149]
  pyridoxamine 5'-phosphate + O2 + H2O = pyridoxal 5'-phosphate + H2O2 + NH4(+) [RHEA:15817]

Pathway: pyridoxal 5'-phosphate salvage (cofactor metabolism) in Fulvimarina pelagi HTCC2506.
